Pyridoxal 5'-phosphate biosynthesis in [Emmonsia] crescens

Class: Cofactor biosynthesis. Proteins placed by automatic annotation (unreviewed entries).

Member: pyridoxal 5'-phosphate synthase (glutamine hydrolyzing) (EC 4.3.3.6). Genes: GX50_04878 (A0A2B7ZG50)
  aldehydo-D-ribose 5-phosphate + D-glyceraldehyde 3-phosphate + L-glutamine = pyridoxal 5'-phosphate + L-glutamate + phosphate + 3 H2O + H(+) [RHEA:31507]
